AMP biosynthesis via de novo pathway in Desulfomonile tiedjei DSM 6799

Class: Purine metabolism. Proteins placed by automatic annotation (unreviewed entries).

Sub-pathway: AMP from IMP
Step 1 of 2: adenylosuccinate synthase (EC 6.3.4.4). Genes: purA (Desti_3346, I4C8W1)
  IMP + L-aspartate + GTP = N(6)-(1,2-dicarboxyethyl)-AMP + GDP + phosphate + 2 H(+) [RHEA:15753]
Step 2 of 2: adenylosuccinate lyase (EC 4.3.2.2). Genes: Desti_1449 (I4C3M0)
  N(6)-(1,2-dicarboxyethyl)-AMP = fumarate + AMP [RHEA:16853]
  (2S)-2-[5-amino-1-(5-phospho-beta-D-ribosyl)imidazole-4-carboxamido]succinate = 5-amino-1-(5-phospho-beta-D-ribosyl)imidazole-4-carboxamide + fumarate [RHEA:23920]
